Glycerol degradation via glycerol kinase pathway in Ramlibacter montanisoli

Class: Polyol metabolism. Proteins placed by automatic annotation (unreviewed entries).

Sub-pathway: sn-glycerol 3-phosphate from glycerol
Step 1 of 1: glycerol kinase (EC 2.7.1.30). Genes: glpK (HK415_20080, A0A849KC32)
  glycerol + ATP = sn-glycerol 3-phosphate + ADP + H(+) [RHEA:21644]
